Organism: Calamus simplicifolius
Source: MapMan bin assignment (PLAZA 5.0)

Component (1):
CALSI_Maker00040051

Component (2):
CALSI_Maker00037322 CALSI_Maker00046038

MapMan bin: RNA processing > RNA modification > tRNA methylation > TRM11-TRM112 tRNA guanosine-methyltransferase complex
Identifier: 16.5.7.5
Parent bin: RNA processing > RNA modification > tRNA methylation
Child terms with annotated genes: RNA processing > RNA modification > tRNA methylation > TRM11-TRM112 tRNA guanosine-methyltransferase complex > component TRM11 (1); RNA processing > RNA modification > tRNA methylation > TRM11-TRM112 tRNA guanosine-methyltransferase complex > component TRM112 (2)
